Phosphatidylglycerol biosynthesis in Shewanella algae

Class: Phospholipid metabolism. Proteins placed by automatic annotation (unreviewed entries).

Sub-pathway: phosphatidylglycerol from CDP-diacylglycerol
Step 2 of 2: phosphatidylglycerophosphatase (EC 3.1.3.27). Genes: pgpA (NCTC10738_00175, A0A379YLY0)
  a 1,2-diacyl-sn-glycero-3-phospho-(1'-sn-glycero-3'-phosphate) + H2O = a 1,2-diacyl-sn-glycero-3-phospho-(1'-sn-glycerol) + phosphate [RHEA:33751]
